Organism: Photobacterium indicum. Proteins placed by automatic annotation (unreviewed entries).

Sub-pathway: UDP-N-acetyl-alpha-D-glucosamine from N-acetyl-alpha-D-glucosamine 1-phosphate
Step 1 of 1: UDP-N-acetylglucosamine diphosphorylase (EC 2.7.7.23); glucosamine-1-phosphate N-acetyltransferase (EC 2.3.1.157). Genes: glmU (C9J47_23955, A0A2T3L2B1)
  N-acetyl-alpha-D-glucosamine 1-phosphate + UTP + H(+) = UDP-N-acetyl-alpha-D-glucosamine + diphosphate [RHEA:13509]
  alpha-D-glucosamine 1-phosphate + acetyl-CoA = N-acetyl-alpha-D-glucosamine 1-phosphate + CoA + H(+) [RHEA:13725]

Pathway: UDP-N-acetyl-alpha-D-glucosamine biosynthesis (nucleotide-sugar biosynthesis) in Photobacterium indicum.
